Organism: Cebus imitator. Proteins placed by automatic annotation (unreviewed entries).

Sub-pathway: L-alanine and anthranilate from L-kynurenine
Step 1 of 1: kynureninase (EC 3.7.1.3). Genes: KYNU (A0A2K5R0B3)
  L-kynurenine + H2O = anthranilate + L-alanine + H(+) [RHEA:16813]
  3-hydroxy-L-kynurenine + H2O = 3-hydroxyanthranilate + L-alanine + H(+) [RHEA:25143]

Sub-pathway: kynurenate from L-kynurenine
Step 1 of 2: kynurenine--oxoglutarate transaminase (EC 2.6.1.7); cysteine-S-conjugate beta-lyase (EC 4.4.1.13); kynurenine--glyoxylate transaminase (EC 2.6.1.63). Genes: KYAT3 (A0A2K5RN93)
  L-kynurenine + 2-oxoglutarate = kynurenate + L-glutamate + H2O [RHEA:65560]
  an S-substituted L-cysteine + H2O = a thiol + pyruvate + NH4(+) [RHEA:18121]
  L-kynurenine + glyoxylate = kynurenate + glycine + H2O [RHEA:65896]
  3-hydroxy-L-kynurenine + glyoxylate = xanthurenate + glycine + H2O [RHEA:65900]

Pathway: L-kynurenine degradation (amino-acid degradation) in Cebus imitator.
